# Glycine, serine and threonine metabolism - Bucephala clangula (common goldeneye)
KEGG pathway bcla00260
Organism: Bucephala clangula (common goldeneye) (Eukaryotes > Animals > Birds > Anseriformes)
Derived from the reference map by orthology, which does not show that the pathway is active here.
Only part of this genome's gene assignments is listed here.
Class: Metabolism > Amino acid metabolism

[Creatine pathway (module M00047, complete in this genome)]
1. L-Arginine => Guanidinoacetate. L-Arginine + Glycine <=> L-Ornithine + Guanidinoacetate (R00565, EC 2.1.4.1). Catalysed by glycine amidinotransferase: GATM (308448237).
2. Guanidinoacetate => Creatine. S-Adenosyl-L-methionine + Guanidinoacetate <=> S-Adenosyl-L-homocysteine + Creatine (R01883, EC 2.1.1.2). Catalysed by guanidinoacetate N-methyltransferase: GAMT (308453387).
3. Creatine => Phosphocreatine. ATP + Creatine <=> ADP + Phosphocreatine (R01881, EC 2.7.3.2). Catalysed by creatine kinase: CKB (308444691), CKMT1A (308448166), CKMT2 (308455158).
4. Phosphocreatine => Creatinine. Phosphocreatine <=> Creatinine + Orthophosphate (R07420). Non-enzymatic.

[Betaine metabolism, animals, betaine => glycine (module M00974, complete in this genome)]
1. Betaine => N,N-Dimethylglycine. Betaine + L-Homocysteine <=> N,N-Dimethylglycine + L-Methionine (R02821, EC 2.1.1.5). Catalysed by betaine-homocysteine S-methyltransferase: LOC308455295 (308455295).
2. N,N-Dimethylglycine => Sarcosine. Reaction R01565.
3. Sarcosine => Glycine. Sarcosine + Tetrahydrofolate + Electron-transferring flavoprotein <=> Glycine + 5,10-Methylenetetrahydrofolate + Reduced electron-transferring flavoprotein (R00611, EC 1.5.8.3). Catalysed by sarcosine dehydrogenase: SARDH (308451110).

[Serine biosynthesis, glycerate-3P => serine (module M00020, partly present)]
1. 3-Phospho-D-glycerate <=> 3-Phosphonooxypyruvate. 3-Phospho-D-glycerate + NAD+ <=> 3-Phosphonooxypyruvate + NADH + H+ (R01513, EC 1.1.1.95). Catalysed by D-3-phosphoglycerate dehydrogenase / 2-oxoglutarate reductase: PHGDH (308446558).
2. 3-Phosphonooxypyruvate <=> O-Phospho-L-serine. Reaction R04173.
3. O-Phospho-L-serine => L-Serine. O-Phospho-L-serine + H2O <=> L-Serine + Orthophosphate (R00582, EC 3.1.3.3). Catalysed by phosphoserine phosphatase: PSPH (308451506).

[Glycine cleavage system (module M00621, partly present)]
1. Glycine + Lipoylprotein => [Protein]-S8-aminomethyldihydrolipoyllysine + CO2. Reaction R03425.
2. [Protein]-S8-aminomethyldihydrolipoyllysine + Tetrahydrofolate <=> Dihydrolipoylprotein + 5,10-Methylenetetrahydrofolate + Ammonia (R04125, EC 2.1.2.10). Catalysed by glycine cleavage system T protein (aminomethyltransferase): AMT (308447478).
3. Dihydrolipoylprotein => Lipoylprotein. Dihydrolipoylprotein + NAD+ <=> Lipoylprotein + NADH + H+ (R03815, EC 1.8.1.4). Catalysed by dihydrolipoyl dehydrogenase: DLD (308442328).
4. From the substrate of step 2: Glycine + Tetrahydrofolate => Ammonia + 5,10-Methylenetetrahydrofolate. Glycine + Tetrahydrofolate + NAD+ <=> 5,10-Methylenetetrahydrofolate + Ammonia + CO2 + NADH + H+ (R01221, EC 1.4.1.27). Catalysed by dihydrolipoyl dehydrogenase: DLD; glycine cleavage system T protein (aminomethyltransferase): AMT.

[Further reactions]
- Sarcosine => Glycine. Sarcosine + H2O + Oxygen <=> Glycine + Formaldehyde + Hydrogen peroxide (R00610, EC 1.5.3.1). Catalysed by sarcosine oxidase / L-pipecolate oxidase: PIPOX (308451623).
- L-Serine => Pyruvate. L-Serine <=> Pyruvate + Ammonia (R00220, EC 4.3.1.19). Catalysed by threonine dehydratase: LOC308446106 (308446106).
- L-Serine + L-Homocysteine => L-Cystathionine. L-Serine + L-Homocysteine <=> L-Cystathionine + H2O (R01290, EC 4.2.1.22). Catalysed by cystathionine beta-synthase: LOC308442883 (308442883), LOC308446153 (308446153).
- Choline => Betaine aldehyde. Choline + Acceptor <=> Betaine aldehyde + Reduced acceptor (R01025, EC 1.1.99.1). Catalysed by choline dehydrogenase: CHDH (308447647).
- L-Threonine <=> Glycine. L-Threonine <=> Glycine + Acetaldehyde (R00751, EC 4.1.2.48). Catalysed by threonine aldolase: LOC308450809 (308450809).
- Glycine => Glyoxylate. Glycine + H2O + Oxygen <=> Glyoxylate + Ammonia + Hydrogen peroxide (R00366, EC 1.4.3.3). Catalysed by D-amino-acid oxidase: DAO (308450520).
- Aminoacetone => Methylglyoxal. Aminoacetone + H2O + Oxygen <=> Methylglyoxal + Ammonia + Hydrogen peroxide (R02529, EC 1.4.3.21). Catalysed by primary-amine oxidase: LOC308453074 (308453074), AOC2 (308453075).
- Glycine <=> Glyoxylate. Glycine + 2-Oxoglutarate <=> Glyoxylate + L-Glutamate (R00372, EC 2.6.1.44). Catalysed by alanine-glyoxylate transaminase / serine-glyoxylate transaminase / serine-pyruvate transaminase: AGXT (308447161).
- Glycine <=> L-Allothreonine. L-Allothreonine <=> Glycine + Acetaldehyde (R06171, EC 4.1.2.48). Catalysed by threonine aldolase: LOC308450809.
- L-Threonine => 2-Oxobutanoate. L-Threonine <=> 2-Oxobutanoate + Ammonia (R00996, EC 4.3.1.19). Catalysed by threonine dehydratase: LOC308446106.
- L-Threonine => L-2-Amino-3-oxobutanoic acid. L-Threonine + NAD+ <=> L-2-Amino-3-oxobutanoic acid + NADH + H+ (R01465, EC 1.1.1.103). Catalysed by threonine 3-dehydrogenase: LOC308440529 (308440529).
- L-Serine <=> Hydroxypyruvate. L-Serine + Pyruvate <=> Hydroxypyruvate + L-Alanine (R00585, EC 2.6.1.51). Catalysed by alanine-glyoxylate transaminase / serine-glyoxylate transaminase / serine-pyruvate transaminase: AGXT.
- L-Serine <=> Glycine. L-Serine + Glyoxylate <=> Hydroxypyruvate + Glycine (R00588, EC 2.6.1.45). Catalysed by alanine-glyoxylate transaminase / serine-glyoxylate transaminase / serine-pyruvate transaminase: AGXT.
- D-Serine <=> Pyruvate. D-Serine <=> Pyruvate + Ammonia (R00221, EC 4.3.1.18). Catalysed by D-serine ammonia-lyase: LOC308444119 (308444119).
- L-Serine => L-Cysteine. L-Serine + Hydrogen sulfide <=> L-Cysteine + H2O (R00891, EC 4.2.1.22). Catalysed by cystathionine beta-synthase: LOC308442883, LOC308446153.
- D-Glycerate <=> Hydroxypyruvate. D-Glycerate + NAD+ <=> Hydroxypyruvate + NADH + H+ (R01388, EC 1.1.1.81). Catalysed by glyoxylate/hydroxypyruvate reductase: GRHPR (308455415).
- D-Glycerate <=> Hydroxypyruvate. D-Glycerate + NADP+ <=> Hydroxypyruvate + NADPH + H+ (R01392, EC 1.1.1.79, 1.1.1.81). Catalysed by glyoxylate/hydroxypyruvate reductase: GRHPR.
- 2-Phospho-D-glycerate <=> 3-Phospho-D-glycerate (R01518, EC 5.4.2.11). Catalysed by 2,3-bisphosphoglycerate-dependent phosphoglycerate mutase: PGAM1 (308446087); bisphosphoglycerate/phosphoglycerate mutase: BPGM (308442333).

[Modules complete in this genome]
- Creatine pathway (M00047)
- Betaine metabolism, animals, betaine => glycine (M00974)
